EMBL GEMs Paenibacillus harenae DSM 16969: Fatty acid synthesis
Organism: Paenibacillus harenae DSM 16969
6 reactions and 2 genes.
The model file names no subsystems; reactions are grouped by the subsystem or pathway that their identifiers have in BiGG, VMH, KEGG or MetaCyc, so a group may be only a fragment of its pathway.

- Acetoacetyl-ACP + 11 H+ + 3 Malonyl-[acyl-carrier protein] + 8 NADPH -> 3 Acyl carrier protein + 3 CO2 + Decanoyl-ACP (n-C10:0ACP) + 4 H2O + 8 NADP+ in the cytosol. Fatty acid biosynthesis (n-C10:0), no gene assigned.
- Dodecanoyl-ACP (n-C12:0ACP) + 2 H+ + Malonyl-[acyl-carrier protein] + NADPH -> Acyl carrier protein + CO2 + H2O + NADP+ + Cis-tetradec-7-enoyl-[acyl-carrier protein] (n-C14:1) in the cytosol. Fatty acid biosynthesis (n-C14:1), no gene assigned.
- 3 H+ + Malonyl-[acyl-carrier protein] + 2 NADPH + Octadecanoyl-ACP (n-C18:0ACP) -> Acyl carrier protein + CO2 + H2O + 2 NADP+ + Eicosanoyl-ACP (n-C20:0) in the cytosol. Fatty acid biosynthesis (n-C20:0), no gene assigned.
- Acetyl-CoA + 23 H+ + 8 Malonyl-CoA + 16 NADPH -> 8 CO2 + 9 CoA + 7 H2O + 16 NADP+ + Octadecanoate (n-C18:0) in the cytosol. B-ketoacyl synthetase (octadecanoate) (EC 2.3.1.41), encoded by WP_028611071.1 and WP_028611075.1.
- Acetyl-CoA + 22 H+ + 8 Malonyl-CoA + 15 NADPH -> 8 CO2 + 9 CoA + 7 H2O + 15 NADP+ + Octadecenoate (n-C18:1) in the cytosol. B-ketoacyl synthetase (n-C18:1), encoded by WP_028611071.1 and WP_028611075.1.
- Acetyl-CoA + 19 H+ + 7 Malonyl-CoA + 13 NADPH -> 7 CO2 + 8 CoA + 6 H2O + Hexadecenoate (n-C16:1) + 13 NADP+ in the cytosol. B-ketoacyl synthetase (n-C16:1), encoded by WP_028611071.1 and WP_028611075.1.